GMP biosynthesis in Corynebacterium sphenisci DSM 44792

Class: Purine metabolism. Proteins placed by automatic annotation (unreviewed entries).

Sub-pathway: GMP from XMP (L-Gln route)
Step 1 of 1: GMP synthase (glutamine-hydrolyzing) (EC 6.3.5.2). Genes: guaA (CSPHI_02210, A0A1L7CW99)
  XMP + L-glutamine + ATP + H2O = GMP + L-glutamate + AMP + diphosphate + 2 H(+) [RHEA:11680]
